Organism: Glycine max
Source: PlantRegMap
Method: promoter scan with the factor's binding motif, no further support

Genes with the motif in their promoter (363):
Glyma.01G200900 Glyma.07G222900 Glyma.02G221100 Glyma.02G062700 Glyma.01G088500 Glyma.19G065400 Glyma.11G017000 Glyma.05G021300 Glyma.08G200500 Glyma.03G020800 Glyma.06G297300 Glyma.13G033400 Glyma.07G087000 Glyma.13G316800 Glyma.13G304100 Glyma.06G107200 Glyma.14G211800 Glyma.18G107000 Glyma.06G186000 Glyma.11G059500 Glyma.05G099600 Glyma.19G095200 Glyma.14G038200 Glyma.13G266600 Glyma.15G057100
Glyma.15G015700 Glyma.18G130400 Glyma.20G219300 Glyma.03G241600 Glyma.19G026800 Glyma.09G096400 Glyma.08G116600 Glyma.20G055900 Glyma.09G201400 Glyma.01G132500 Glyma.13G018100 Glyma.11G217100 Glyma.07G132700 Glyma.18G071000 Glyma.11G058000 Glyma.09G049300 Glyma.03G098400 Glyma.15G268000 Glyma.10G252800 Glyma.20G149200 Glyma.01G156200 Glyma.15G271100 Glyma.07G211000 Glyma.02G172500 Glyma.19G096500
Glyma.18G237200 Glyma.19G163200 Glyma.06G067300 Glyma.18G210000 Glyma.19G065900 Glyma.02G073200 Glyma.20G164500 Glyma.11G086100 Glyma.05G232000 Glyma.16G154400 Glyma.04G084500 Glyma.14G193700 Glyma.11G098900 Glyma.19G211300 Glyma.17G167800 Glyma.03G209900 Glyma.07G185500 Glyma.14G034200 Glyma.09G081700 Glyma.11G172800 Glyma.12G146100 Glyma.13G294400 Glyma.10G140900 Glyma.12G098700 Glyma.14G139400
Glyma.02G303100 Glyma.14G065500 Glyma.09G250700 Glyma.11G089300 Glyma.20G207300 Glyma.16G131900 Glyma.06G072900 Glyma.11G247500 Glyma.10G098000 Glyma.14G107300 Glyma.11G181600 Glyma.01G116100 Glyma.07G146900 Glyma.19G220700 Glyma.16G047500 Glyma.11G095000 Glyma.17G233700 Glyma.20G154400 Glyma.03G068200 Glyma.04G170300 Glyma.10G276900 Glyma.13G187900 Glyma.17G169800 Glyma.17G219200 Glyma.18G220700
Glyma.01G081400 Glyma.17G081100 Glyma.01G180100 Glyma.08G311100 Glyma.17G250100 Glyma.18G038400 Glyma.15G036000 Glyma.05G228500 Glyma.07G227600 Glyma.01G042400 Glyma.01G146900 Glyma.06G033100 Glyma.07G181900 Glyma.13G350700 Glyma.07G198000 Glyma.09G215700 Glyma.14G217200 Glyma.15G218800 Glyma.14G152700 Glyma.03G048000 Glyma.15G256800 Glyma.12G027900 Glyma.20G055500 Glyma.08G089300 Glyma.14G113400
Glyma.07G081400 Glyma.17G080000 Glyma.09G012000 Glyma.11G107600 Glyma.01G150700 Glyma.07G272300 Glyma.10G209600 Glyma.06G264500 Glyma.07G155300 Glyma.19G038000 Glyma.19G191500 Glyma.10G245400 Glyma.11G154300 Glyma.12G043100 Glyma.02G091500 Glyma.16G220400 Glyma.13G184800 Glyma.15G223100 Glyma.04G010000 Glyma.12G183300 Glyma.20G205200 Glyma.06G022400 Glyma.05G194300 Glyma.19G135900 Glyma.18G137900
Glyma.01G229100 Glyma.18G074200 Glyma.17G152000 Glyma.09G137800 Glyma.05G089000 Glyma.01G061300 Glyma.U023300 Glyma.09G256200 Glyma.10G130100 Glyma.17G055300 Glyma.11G065100 Glyma.17G236200 Glyma.06G042600 Glyma.20G237700 Glyma.02G230000 Glyma.18G069900 Glyma.03G230700 Glyma.01G020700 Glyma.17G119200 Glyma.12G176200 Glyma.20G154500 Glyma.09G152900 Glyma.13G354000 Glyma.14G149700 Glyma.10G227300
Glyma.10G201400 Glyma.19G203000 Glyma.14G167500 Glyma.13G113400 Glyma.15G061000 Glyma.12G222200 Glyma.19G242800 Glyma.02G229400 Glyma.05G205100 Glyma.20G175800 Glyma.01G049900 Glyma.14G033600 Glyma.04G004000 Glyma.18G037700 Glyma.04G245200 Glyma.03G045600 Glyma.06G088800 Glyma.06G189500 Glyma.15G247100 Glyma.04G165600 Glyma.04G088600 Glyma.08G251200 Glyma.14G153900 Glyma.03G223800 Glyma.10G187900
Glyma.03G083100 Glyma.03G197400 Glyma.01G082400 Glyma.14G148800 Glyma.04G029000 Glyma.13G116300 Glyma.06G165800 Glyma.01G164600 Glyma.07G131300 Glyma.10G113200 Glyma.13G177800 Glyma.04G227100 Glyma.01G058200 Glyma.06G289500 Glyma.03G076100 Glyma.02G191900 Glyma.17G195500 Glyma.13G030400 Glyma.08G059400 Glyma.03G131100 Glyma.04G089100 Glyma.01G178500 Glyma.U027100 Glyma.11G123000 Glyma.02G256800
Glyma.08G199500 Glyma.17G172800 Glyma.04G237700 Glyma.01G166200 Glyma.10G284300 Glyma.14G094900 Glyma.08G359700 Glyma.07G070100 Glyma.U003600 Glyma.15G270700 Glyma.06G180100 Glyma.18G212400 Glyma.15G201200 Glyma.20G103700 Glyma.15G130800 Glyma.01G062700 Glyma.13G277300 Glyma.08G294500 Glyma.08G156200 Glyma.14G085100 Glyma.08G268400 Glyma.17G014300 Glyma.08G263800 Glyma.06G092300 Glyma.14G006600
Glyma.17G230700 Glyma.17G048100 Glyma.08G151400 Glyma.01G041000 Glyma.19G227300 Glyma.09G153000 Glyma.07G071400 Glyma.02G182400 Glyma.18G170300 Glyma.08G100200 Glyma.03G129200 Glyma.01G173200 Glyma.13G345600 Glyma.06G077800 Glyma.08G164700 Glyma.10G123500 Glyma.05G080800 Glyma.03G248800 Glyma.09G168800 Glyma.08G101100 Glyma.08G317600 Glyma.04G201800 Glyma.11G188000 Glyma.07G135700 Glyma.20G234100
Glyma.04G076600 Glyma.17G155100 Glyma.18G096400 Glyma.10G023100 Glyma.15G214300 Glyma.19G095400 Glyma.12G237900 Glyma.12G202600 Glyma.11G192300 Glyma.07G015400 Glyma.15G116700 Glyma.18G032000 Glyma.05G190700 Glyma.07G172200 Glyma.07G174100 Glyma.13G113700 Glyma.13G188300 Glyma.08G135000 Glyma.08G005200 Glyma.11G122400 Glyma.12G013800 Glyma.04G115300 Glyma.08G249900 Glyma.11G160900 Glyma.15G117000
Glyma.10G126400 Glyma.14G078900 Glyma.09G118500 Glyma.05G029800 Glyma.20G169600 Glyma.13G068500 Glyma.05G158800 Glyma.14G215600 Glyma.20G156800 Glyma.18G272200 Glyma.17G226600 Glyma.10G232300 Glyma.06G027700 Glyma.13G006900 Glyma.14G187000 Glyma.18G298500 Glyma.13G324300 Glyma.19G017500 Glyma.10G182700 Glyma.20G072400 Glyma.15G087400 Glyma.18G157300 Glyma.07G250800 Glyma.20G090700 Glyma.14G116400
Glyma.10G147800 Glyma.14G019800 Glyma.07G223300 Glyma.04G141300 Glyma.16G098200 Glyma.18G049600 Glyma.02G288400 Glyma.05G017000 Glyma.07G045500 Glyma.06G074300 Glyma.02G272900 Glyma.09G224000 Glyma.09G043200 Glyma.07G045100 Glyma.02G017700 Glyma.04G111200 Glyma.01G168700 Glyma.08G342700 Glyma.05G061400 Glyma.13G318500 Glyma.08G283200 Glyma.13G169800 Glyma.06G152600 Glyma.17G149200 Glyma.06G110600
Glyma.06G147200 Glyma.16G159600 Glyma.08G028400 Glyma.02G221700 Glyma.15G116200 Glyma.10G154200 Glyma.03G024200 Glyma.03G004800 Glyma.16G197300 Glyma.19G019100 Glyma.04G192200 Glyma.02G021700 Glyma.05G217300

Regulon: Glyma.10G269300 targets
